A KEGG organism pathway
Organism: Falco cherrug (Saker falcon) (Eukaryotes > Animals > Birds > Falconiformes)
The steps and any description are KEGG's general ones. This genome's genes are matched to them by orthology.

Interactions and regulation (reference wiring, genes placed by orthology)
- Key: -> activation, -| inhibition, => induced expression, =| repressed expression, --- binding, -+- dissociation, ..> indirect effect, -/- lost interaction, ... state change.
- CASP3 -> XKR8 group (XKR8, XKR9, XKR7, XKR6, XKR4)
- CASP3 -| ATP8A1 group (ATP8A1, ATP8A2, ATP11A, ATP11B, ATP11C)
- XKR8 group --- BSG
- XKR8 group ... Phosphatidylserine
- Phosphatidylserine --- MFGE8; GAS6; PROS1; 102058830 [TIMD4]/102052825 [HAVCR1]; STAB1/STAB2
- MFGE8 --- ITGAV
- ITGAV --- ITGB3/ITGB5
- ITGB3/ITGB5 --- PTK2
- PTK2 phosphorylates BCAR1
- BCAR1 --- CRK/CRKL
- CRK/CRKL -> DOCK1 (binding/association)
- DOCK1 -> RAC1
- RAC1 -> ABCA1/ABCA7
- GAS6 --- MERTK; TYRO3
- MERTK -> MAPK1 (indirect effect)
- MAPK1 => PTGS2; ATP2A3/ATP2A2/102055915 [ATP2A] (indirect effect)
- PTGS2 -> Prostaglandin E2 (indirect effect)
- Prostaglandin E2 -> PTGER2/PTGER4
- PTGER2/PTGER4 -> CREB1 (indirect effect)
- ATP2A3/ATP2A2/102055915 [ATP2A] -| CAMK2A/CAMK2G/CAMK2D (indirect effect)
- CAMK2A/CAMK2G/CAMK2D phosphorylates MAPK14 group (MAPK14, MAPK13, MAPK12, MAPK11)
- MAPK14 group phosphorylates MAPKAPK2
- MAPKAPK2 ... ALOX5 (phosphorylation)
- TYRO3 --- ELMO1
- ELMO1 --- DOCK1
- PROS1 --- MERTK; TYRO3
- 102058830 [TIMD4]/102052825 [HAVCR1] -> RAC1
- STAB1/STAB2 --- GULP1
- GULP1 -> RAC1
- ATP8A1 group --- CDC50A
- ATP8A1 group ... Phosphatidylserine
- ATP --- P2RY2/P2RY6/P2RY12
- UTP --- P2RY2/P2RY6/P2RY12
- Sphingosine 1-phosphate --- S1PR1
- S1PR1 -> NFATC2/NFATC1/NFATC3
- NFATC2/NFATC1/NFATC3 => HIF1A/ARNT
- CX3CL1 --- CX3CR1
- CX3CR1 => MERTK (indirect effect)
- THBS1 --- CD36
- CD36 -> MAP2K1/MAP2K2 (indirect effect)
- MAP2K1/MAP2K2 phosphorylates MAPK1
- ANO6 group (ANO6, ANO3, ANO4, ANO5, ANO9) ... Phosphatidylserine
- CALR/CALR3 --- LRP1; C1QA/C1QB/C1QC
- C1QA/C1QB/C1QC --- LRP1; SCARF1
- LRP1 --- GULP1
- SCARF1 --- GULP1
- CD47 --- 102053597 [SIRPA_B1_G]
- 102053597 [SIRPA_B1_G] -> PTPN6; PTPN11/102054041 [PTPN11]; PECAM1
- PECAM1 -> PTPN6
- PECAM1 --- PECAM1
- ADAM17 group (ADAM17, ADAM10, ADAM9, 102058153 [ADAM9]) -| MERTK
- MEGF10/MEGF11 --- C1QA/C1QB/C1QC; GULP1
- JAK2 phosphorylates MAPK1
- MAPK1 -> CEBPB
- CEBPB => PPARG
- PPARG --- RXRA
- PPARG => MERTK; GAS6; MFGE8; CD36
- RAB5A/RAB5C --- TGFBRAP1 group (TGFBRAP1, VPS8, VPS11, VPS16, VPS18, VPS33A)
- S-Adenosyl-L-methionine -> DNMT3A
- DNMT3A -| DUSP5 group (DUSP5, DUSP4, DUSP16, DUSP8, DUSP7) (indirect effect)
- DUSP5 group -| MAPK1
- NAD+ -> SIRT1
- SIRT1 -> PBX1
- PBX1 => IL10
- SLC66A1L/SLC66A1 ... L-Arginine
- VPS11 group (VPS11, VPS16, VPS18, VPS33A, VPS39, VPS41) --- RAB7A/RAB7B
- 102048467 [LIPA]/102046293 [LIPA]/102050016 [LIPA] -> NR1H3; PPARD/PPARG
- NR1H3 => ABCA1/ABCA7
- PLA2G15 -> PPARD/PPARG

Genes
- CASP3 (102056397): caspase-3 [K02187; EC 3.4.22.56]
- CASP7 (102047023): caspase-7 isoform X3 [K04397; EC 3.4.22.60]
- 102050683: caspase-3-like [K04397; EC 3.4.22.60]
- 102051371: caspase-1-like [K01370; EC 3.4.22.36]
- PANX1 (102045736): pannexin-1 [K03443]
- P2RY2 (102051280): P2Y purinoceptor 2 [K04269]
- P2RY6 (102051452): P2Y purinoceptor 6 [K04272]
- P2RY12 (102058760): P2Y purinoceptor 12 [K04298]
- SPHK1 (102060119): sphingosine kinase 1 [K04718; EC 2.7.1.91]
- S1PR1 (102050605): sphingosine 1-phosphate receptor 1 [K04288]
- PLA2G6 (102054654): 85/88 kDa calcium-independent phospholipase A2 isoform X1 [K16343; EC 3.1.1.4]
- ABCA1 (102056980): ATP-binding cassette sub-family A member 1 isoform X2 [K05641]
- ABCA7 (102047305): LOW QUALITY PROTEIN: ATP-binding cassette sub-family A member 7 [K05641]
- GPR132 (102058728): probable G-protein coupled receptor 132 isoform X1 [K08426]
- ADAM17 (102055911): disintegrin and metalloproteinase domain-containing protein 17 isoform X3 [K06059; EC 3.4.24.86]
- ADAM10 (102050786): disintegrin and metalloproteinase domain-containing protein 10 [K06704; EC 3.4.24.81]
- CX3CL1 (102051397): nucleoporin NSP1 [K05508]
- CX3CR1 (102059090): CX3C chemokine receptor 1 [K04192]
- NFATC2 (102047550): nuclear factor of activated T-cells, cytoplasmic 2 isoform X1 [K17332]
- NFATC1 (102046809): nuclear factor of activated T-cells, cytoplasmic 1 [K04446]
- NFATC3 (102050007): nuclear factor of activated T-cells, cytoplasmic 3 isoform X1 [K17333]
- HIF1A (102058543): hypoxia-inducible factor 1-alpha isoform X4 [K08268]
- ARNT (102055383): aryl hydrocarbon receptor nuclear translocator isoform X5 [K09097]
- JAK2 (102051463): tyrosine-protein kinase JAK2 [K04447; EC 2.7.10.2]
- MAPK1 (102048221): LOW QUALITY PROTEIN: mitogen-activated protein kinase 1 [K04371; EC 2.7.11.24]
- CEBPB (102048220): CCAAT/enhancer-binding protein beta [K10048]
- PPARG (102051838): peroxisome proliferator-activated receptor gamma [K08530]
- RXRA (102047863): retinoic acid receptor RXR-alpha isoform X1 [K08524]
- MFGE8 (102049520): lactadherin isoform X1 [K17253]
- GAS6 (102048368): growth arrest-specific protein 6 [K05464]
- MERTK (102052399): LOW QUALITY PROTEIN: tyrosine-protein kinase Mer [K05117; EC 2.7.10.1]
- CD36 (102059646): platelet glycoprotein 4 [K06259]
- THBS1 (102054866): thrombospondin-1 [K16857]
- MAP2K1 (102053397): dual specificity mitogen-activated protein kinase kinase 1 isoform X1 [K04368; EC 2.7.12.2]
- MAP2K2 (102049695): dual specificity mitogen-activated protein kinase kinase 2 [K04369; EC 2.7.12.2]
- PTGS2 (102050356): prostaglandin G/H synthase 2 [K11987; EC 1.14.99.1]
- PTGER2 (102052257): prostaglandin E2 receptor EP2 subtype [K04259]
- PTGER4 (102050256): prostaglandin E2 receptor EP4 subtype [K04261]
- DNMT3A (102056931): DNA (cytosine-5)-methyltransferase 3A [K17398; EC 2.1.1.37]
- CREB1 (102050642): cyclic AMP-responsive element-binding protein 1 isoform X1 [K05870]
- ATP2A3 (102054337): sarcoplasmic/endoplasmic reticulum calcium ATPase 3 isoform X1 [K05853; EC 7.2.2.10]
- ATP2A2 (102050086): LOW QUALITY PROTEIN: sarcoplasmic/endoplasmic reticulum calcium ATPase 2 [K05853; EC 7.2.2.10]
- 102055915: sarcoplasmic/endoplasmic reticulum calcium ATPase 1-like [K05853; EC 7.2.2.10]
- CAMK2A (102052104): calcium/calmodulin-dependent protein kinase type II subunit alpha isoform X1 [K04515; EC 2.7.11.17]
- CAMK2G (102057655): calcium/calmodulin-dependent protein kinase type II subunit gamma [K04515; EC 2.7.11.17]
- CAMK2D (102051471): calcium/calmodulin-dependent protein kinase type II subunit delta isoform X1 [K04515; EC 2.7.11.17]
- MAPK14 (102059377): mitogen-activated protein kinase 14 isoform X1 [K04441; EC 2.7.11.24]
- MAPK13 (102054359): mitogen-activated protein kinase 13 isoform X1 [K04441; EC 2.7.11.24]
- MAPK12 (102051874): mitogen-activated protein kinase 12 isoform X1 [K04441; EC 2.7.11.24]
- MAPK11 (102052038): mitogen-activated protein kinase 11 [K04441; EC 2.7.11.24]
- MAPKAPK2 (102050830): MAP kinase-activated protein kinase 2 isoform X3 [K04443; EC 2.7.11.1]
- ALOX5 (102053142): arachidonate 5-lipoxygenase [K00461; EC 1.13.11.34]
- DUSP5 (102053945): dual specificity protein phosphatase 5 [K04459; EC 3.1.3.16, 3.1.3.48]
- DUSP4 (102058143): LOW QUALITY PROTEIN: dual specificity protein phosphatase 4 [K04459; EC 3.1.3.16, 3.1.3.48]
- DUSP16 (102051166): dual specificity protein phosphatase 16 [K04459; EC 3.1.3.16, 3.1.3.48]
- DUSP8 (102053756): dual specificity protein phosphatase 8 [K04459; EC 3.1.3.16, 3.1.3.48]
- DUSP7 (102057901): dual specificity protein phosphatase 7 [K04459; EC 3.1.3.16, 3.1.3.48]
- ANO6 (102047375): anoctamin-6 [K19500]
- ANO3 (102055703): anoctamin-3 [K19498]
- ANO4 (102049606): anoctamin-4 isoform X1 [K19499]
- ANO5 (102056637): anoctamin-5 [K19480]
- ANO9 (102051104): LOW QUALITY PROTEIN: anoctamin-9 [K19503]
- BSG (102049894): basigin [K06535]
- XKR8 (102046257): LOW QUALITY PROTEIN: XK-related protein 8 [K26813]
- XKR9 (102058051): XK-related protein 9 [K26814]
- XKR7 (102050363): XK-related protein 7 [K26811]
- XKR6 (102055620): XK-related protein 6 [K26811]
- XKR4 (102056969): XK-related protein 4 [K26811]
- ATP8A1 (102049838): phospholipid-transporting ATPase IA [K14802; EC 7.6.2.1]
- ATP8A2 (102056518): phospholipid-transporting ATPase IB [K14802; EC 7.6.2.1]
- ATP11A (102046707): probable phospholipid-transporting ATPase IH isoform X1 [K26934; EC 7.6.2.1]
- ATP11B (102048251): probable phospholipid-transporting ATPase IF isoform X5 [K26934; EC 7.6.2.1]
- ATP11C (102054952): phospholipid-transporting ATPase IG isoform X1 [K26934; EC 7.6.2.1]
- CDC50A (102046972): cell cycle control protein 50A [K26935]
- PROS1 (102051727): vitamin K-dependent protein S [K03908]
- ITGAV (102060179): integrin alpha-V [K06487]
- ITGB3 (102048772): integrin beta-3 isoform X1 [K06493]
- ITGB5 (102048115): LOW QUALITY PROTEIN: integrin beta-5 [K06588]
- TYRO3 (102058152): tyrosine-protein kinase receptor TYRO3 [K05116; EC 2.7.10.1]
- 102058830: hepatitis A virus cellular receptor 1 homolog isoform X1 [K26936]
- 102052825: hepatitis A virus cellular receptor 1 homolog isoform X2 [K20413]
- STAB1 (102051856): stabilin-1 [K19020]
- STAB2 (102049225): stabilin-2 isoform X1 [K19013]
- PTK2 (102059158): focal adhesion kinase 1 isoform X9 [K05725; EC 2.7.10.2]
- BCAR1 (102047594): breast cancer anti-estrogen resistance protein 1 [K05726]
- CRK (102048492): adapter molecule crk [K04438]
- CRKL (102051164): crk-like protein [K04438]
- ELMO1 (102059978): engulfment and cell motility protein 1 isoform X1 [K12366]
- DOCK1 (102045918): dedicator of cytokinesis protein 1 [K13708]
- RAC1 (102049998): ras-related C3 botulinum toxin substrate 1 isoform X2 [K04392]
- 102058153: disintegrin and metalloproteinase domain-containing protein 9 [K06834; EC 3.4.24.-]
- ADAM9 (106631090): disintegrin and metalloproteinase domain-containing protein 9 [K06834; EC 3.4.24.-]
- CALR (102055071): calreticulin [K08057]
- CALR3 (102059845): LOW QUALITY PROTEIN: calreticulin-3 [K08057]
- C1QA (102055875): complement C1q subcomponent subunit A [K03986]
- C1QB (102049289): complement C1q subcomponent subunit B isoform X2 [K03987]
- C1QC (102056038): complement C1q subcomponent subunit C [K03988]
- LRP1 (102053452): prolow-density lipoprotein receptor-related protein 1 [K04550]
- MEGF10 (102047225): multiple epidermal growth factor-like domains protein 10 [K24068]
- MEGF11 (102052879): multiple epidermal growth factor-like domains protein 11 isoform X1 [K24068]
- SCARF1 (102048147): LOW QUALITY PROTEIN: scavenger receptor class F member 1 [K24318]
- GULP1 (102059532): PTB domain-containing engulfment adapter protein 1 isoform X1 [K23285]
- RAB17 (102047734): ras-related protein Rab-17 [K07909]
- RAB5A (102055723): ras-related protein Rab-5A [K07887]
- RAB5C (102053873): ras-related protein Rab-5C [K07889]
- TGFBRAP1 (102055793): transforming growth factor-beta receptor-associated protein 1 [K20177]
- VPS8 (102057698): vacuolar protein sorting-associated protein 8 homolog [K20178]
- VPS11 (102045911): vacuolar protein sorting-associated protein 11 homolog [K20179]
- VPS16 (102052585): vacuolar protein sorting-associated protein 16 homolog [K20180]
- VPS18 (102056041): vacuolar protein sorting-associated protein 18 homolog [K20181]
- VPS33A (102053749): vacuolar protein sorting-associated protein 33A [K20182]
- RAB14 (102053073): ras-related protein Rab-14 [K07881]
- VPS39 (102059411): vam6/Vps39-like protein isoform X1 [K20183]
- VPS41 (102058858): vacuolar protein sorting-associated protein 41 homolog isoform X1 [K20184]
- RAB7A (102056644): ras-related protein Rab-7a [K07897; EC 3.6.5.2]
- RAB7B (102050135): ras-related protein Rab-7b [K07898]
- SLC66A1L (102048719): putative uncharacterized protein PQLC2L isoform X1 [K23678]
- SLC66A1 (102052561): lysosomal amino acid transporter 1 homolog [K23678]
- ARG2 (102056221): arginase-2, mitochondrial [K01476; EC 3.5.3.1]
- ODC1 (102053211): ornithine decarboxylase [K01581; EC 4.1.1.17]
- CH25H (102060118): cholesterol 25-hydroxylase [K10223; EC 1.14.99.38]
- NR1H3 (102048486): oxysterols receptor LXR-alpha isoform X1 [K08536]
- CPT1A (102056621): carnitine O-palmitoyltransferase 1, liver isoform [K08765; EC 2.3.1.21]
- CPT1B (102058618): carnitine O-palmitoyltransferase 1, muscle isoform [K19523; EC 2.3.1.21]
- 102054118: cytochrome b-c1 complex subunit Rieske, mitochondrial [K00411; EC 7.1.1.8]
- SIRT1 (102058467): NAD-dependent protein deacetylase sirtuin-1 [K11411; EC 2.3.1.286]
- PBX1 (102049171): LOW QUALITY PROTEIN: pre-B-cell leukemia transcription factor 1 [K09355]
- IL10 (102051109): interleukin-10 [K05443]
- 102048467: lysosomal acid lipase/cholesteryl ester hydrolase [K01052; EC 3.1.1.13]
- 102046293: lysosomal acid lipase/cholesteryl ester hydrolase-like [K01052; EC 3.1.1.13]
- 102050016: lipase member K-like [K01052; EC 3.1.1.13]
- PLA2G15 (102049661): group XV phospholipase A2 [K06129; EC 3.1.1.5]
- PPARD (102055290): peroxisome proliferator-activated receptor delta isoform X1 [K04504]
- SLC2A1 (102055078): solute carrier family 2, facilitated glucose transporter member 1 [K07299]
- SLC16A1 (102053785): LOW QUALITY PROTEIN: monocarboxylate transporter 1 [K08179]
- 102052186: serine/threonine-protein kinase Sgk1 isoform X1 [K13302; EC 2.7.11.1]
- CD47 (102053582): leukocyte surface antigen CD47 [K06266]
- PECAM1 (102050807): platelet endothelial cell adhesion molecule isoform X6 [K06471]
- 102053597: LOW QUALITY PROTEIN: tyrosine-protein phosphatase non-receptor type substrate 1-like [K06551]
- PTPN6 (102049222): tyrosine-protein phosphatase non-receptor type 6 isoform X2 [K05697; EC 3.1.3.48]
- 102054041: tyrosine-protein phosphatase non-receptor type 11-like [K07293; EC 3.1.3.48]
- PTPN11 (102058357): tyrosine-protein phosphatase non-receptor type 11 [K07293; EC 3.1.3.48]

This pathway is Efferocytosis - Falco cherrug (Saker falcon).
KEGG pathway fch04148
Class: Cellular Processes > Transport and catabolism
